Organism: Arabidopsis thaliana
Source: MapMan bin assignment (PLAZA 5.0)

Genes assigned to this bin (1):
- AtNug2 (GTP-binding family protein)

MapMan bin: Protein biosynthesis > ribosome biogenesis > large ribosomal subunit (LSU) > LSU processome > pre-60S ribosomal subunit nuclear assembly > regulatory GTPase (NUG2)
Identifier: 17.1.2.2.1.15
Parent bin: Protein biosynthesis > ribosome biogenesis > large ribosomal subunit (LSU) > LSU processome > pre-60S ribosomal subunit nuclear assembly
